Dimethylallyl diphosphate biosynthesis in Ehrlichia muris AS145

Class: Isoprenoid biosynthesis. Proteins placed by automatic annotation (unreviewed entries).

Sub-pathway: dimethylallyl diphosphate from (2E)-4-hydroxy-3-methylbutenyl diphosphate
Step 1 of 1: 4-hydroxy-3-methylbut-2-enyl diphosphate reductase (EC 1.17.7.4). Genes: ispH (EMUR_02760, V9R684)
  dimethylallyl diphosphate + 2 oxidized [2Fe-2S]-[ferredoxin] + H2O = (2E)-4-hydroxy-3-methylbut-2-enyl diphosphate + 2 reduced [2Fe-2S]-[ferredoxin] + 2 H(+) [RHEA:24825]
  isopentenyl diphosphate + 2 oxidized [2Fe-2S]-[ferredoxin] + H2O = (2E)-4-hydroxy-3-methylbut-2-enyl diphosphate + 2 reduced [2Fe-2S]-[ferredoxin] + 2 H(+) [RHEA:24488]
